One subsystem of EMBL GEMs Budvicia aquatica DSM 5075 ATCC 35567, a genome-scale metabolic model of Budvicia aquatica DSM 5075 ATCC 35567: 10 reactions and 17 genes.
The model file names no subsystems; reactions are grouped by the subsystem or pathway that their identifiers have in BiGG, VMH, KEGG or MetaCyc, so a group may be only a fragment of its pathway.

reaction | equation | compartment | EC | gene rule | PMID
D-serine dehydrogenase | NADP+ + D-Serine ⇌ 2-Aminomalonate semialdehyde + H+ + NADPH | cytosol | - | WP_029092891.1 | -
L-serine dehydrogenase | NADP+ + L-Serine ⇌ 2-Aminomalonate semialdehyde + H+ + NADPH | cytosol | 1.1.1.276 | WP_029092891.1 or WP_036015803.1 | -
Glycerate kinase | ATP + (R)-Glycerate → D-Glycerate 2-phosphate + ADP + H+ | cytosol | 2.7.1.31 | WP_029094848.1 or WP_029096261.1 | -
Phosphoglycerate dehydrogenase | 3-Phospho-D-glycerate + NAD+ → 3-Phosphohydroxypyruvate + H+ + NADH | cytosol | 1.1.1.95 | WP_029093307.1 or WP_029094869.1 or WP_029094889.1 | -
Phosphoserine transaminase | 3-Phosphohydroxypyruvate + L-Glutamate → 2-Oxoglutarate + O-Phospho-L-serine | cytosol | 2.6.1.52 | WP_029093531.1 | -
Phosphoserine phosphatase (L-serine) | H2O + O-Phospho-L-serine → Phosphate + L-Serine | cytosol | 3.1.3.3 | WP_029093005.1 | -
Glycine hydroxymethyltransferase, reversible | L-Serine + 5,6,7,8-Tetrahydrofolate ⇌ Glycine + H2O + 5,10-Methylenetetrahydrofolate | cytosol | 2.1.2.1 | WP_029096899.1 | -
L-serine deaminase | L-Serine → Ammonium + Pyruvate | cytosol | 4.3.1.19 | WP_029092924.1 or WP_029094842.1 or WP_029095570.1 or WP_036016955.1 | -
D-serine deaminase | D-Serine → Ammonium + Pyruvate | cytosol | 4.3.1.18 | WP_029093805.1 | -
L-threonine dehydrogenase | NAD+ + L-Threonine → L-2-Amino-3-oxobutanoate + H+ + NADH | cytosol | 1.1.1.103 | WP_029093308.1 or WP_029096998.1 | -

Genes: WP_029092891.1, WP_029096899.1, WP_029094848.1, WP_029096261.1, WP_036015803.1, WP_029093307.1, WP_029094869.1, WP_029094889.1, WP_029093531.1, WP_029093005.1, WP_029093805.1, WP_029092924.1, WP_029094842.1, WP_029095570.1, WP_036016955.1, WP_029093308.1, WP_029096998.1

Subsystem: Glycine and Serine Metabolism